Lipid IV(A) biosynthesis in Dictyoglomus thermophilum H-6-12

Class: Glycolipid biosynthesis. Proteins placed by automatic annotation (unreviewed entries).

Sub-pathway: lipid IV(A) from (3R)-3-hydroxytetradecanoyl-[acyl-carrier-protein] and UDP-N-acetyl-alpha-D-glucosamine
Step 2 of 6: UDP-3-O-acyl-N-acetylglucosamine deacetylase (EC 3.5.1.108). Genes: lpxC (DICTH_0662, B5YDC7)
  a UDP-3-O-[(3R)-3-hydroxyacyl]-N-acetyl-alpha-D-glucosamine + H2O = a UDP-3-O-[(3R)-3-hydroxyacyl]-alpha-D-glucosamine + acetate [RHEA:67816]
